MapMan bin: Protein biosynthesis > ribosome biogenesis > large ribosomal subunit (LSU) > LSU proteome > component RPL21
Species: Ananas comosus
Database: MapMan bin assignment (PLAZA 5.0)
Identifier: 17.1.2.1.21
Parent bin: Protein biosynthesis > ribosome biogenesis > large ribosomal subunit (LSU) > LSU proteome

Genes assigned to this bin (2):
- LOC109703557 (60S ribosomal protein L21-1)
- LOC109727671 (60S ribosomal protein L21-1-like)
